Clusters of the STRING functional association network
Organism: Phoenix dactylifera
Each line gives the genes, then the name.

LOC103697684, LOC103698557, LOC103708360, LOC103708610, LOC103713490 -> Mixed, incl. Protein of unknown function (DUF3143)
LOC103697299, LOC103697387, LOC103704594, LOC103705004, LOC103712399, LOC103714981, LOC103716288, LOC103717073, LOC103720352, LOC103721299, LOC103721936, LOC103723122, LOC103708371, LOC103709114, LOC103713192, LOC103715882, LOC103718781, LOC103711138 -> Mixed, incl. Cytochrome b6f complex assembly, and Nucleoid organization
LOC103705004, LOC103712399, LOC103714981, LOC103720352, LOC103721299, LOC103708371, LOC103709114, LOC103713192, LOC103715882, LOC103711138 -> Cytochrome b6f complex assembly, and Pterin 4 alpha carbinolamine dehydratase
LOC103712399, LOC103714981, LOC103708371, LOC103715882, LOC103711138 -> Cofactor assembly of complex C subunit B, CCB2/CCB4 , and Pterin 4 alpha carbinolamine dehydratase
LOC103705004, LOC103720352, LOC103721299, LOC103709114, LOC103713192 -> Protein of unknown function (DUF3007), and Chloroplast import apparatus Tic20-like
LOC103697299, LOC103697387, LOC103704594, LOC103717073, LOC103721936, LOC103718781 -> YGGT family, and Alanine racemase, N-terminal domain
LOC103698183, LOC103703506, LOC103704855, LOC103709615, LOC103712853, LOC103715221 -> Mixed, incl. Magnesium-protoporphyrin IX monomethyl ester (oxidative) cyclase activity, and Phosphatidylinositol phosphate 4-phosphatase activity
LOC103696468, LOC103697442, LOC103697588, LOC103697798, LOC103698286, LOC103698953, LOC103698983, LOC103702330, LOC103704650, LOC103704811, LOC103705207, LOC103705925, LOC103706145, LOC103706480, LOC103707491, LOC103708697, LOC103710617, LOC103712700, LOC103713552, LOC103713571, LOC103713815, LOC103714209, LOC103715666, LOC103716747, LOC103717727, LOC103718384, LOC103718687, LOC103724295, LOC103724087, LOC103709930, LOC108511564, LOC103718780, LOC103695549, LOC103697147, LOC103702127, LOC103702315, LOC103716127, LOC113463383, LOC103715272, LOC103720059 -> Mixed, incl. Protein localization to chloroplast, and Plastid intermembrane space
LOC103697442, LOC103697588, LOC103698286, LOC103698983, LOC103704650, LOC103704811, LOC103706145, LOC103706480, LOC103707491, LOC103708697, LOC103713571, LOC103713815, LOC103714209, LOC103715666, LOC103716747, LOC103717727, LOC103718384, LOC103718687, LOC103724087, LOC103709930, LOC108511564, LOC103718780, LOC103697147, LOC103702315, LOC103716127, LOC113463383, LOC103715272, LOC103720059 -> Protein import into chloroplast stroma, and Viral envelope protein
LOC103697442, LOC103697588, LOC103698983, LOC103704811, LOC103706145, LOC103707491, LOC103713815, LOC103714209, LOC103715666, LOC103716747, LOC103718687, LOC103724087, LOC103709930, LOC103718780, LOC103697147, LOC113463383, LOC103720059 -> Protein import into chloroplast stroma, and Plastid intermembrane space
LOC103697588, LOC103707491, LOC103713815, LOC103715666, LOC103716747, LOC103718687 -> Translocase of chloroplast 159/132, membrane anchor domain, and SAM complex
LOC103698404, LOC103711310, LOC103712661, LOC103716452, LOC103719028, LOC103720699 -> C-terminal region of peptidase_M24, and Stress responsive A/B Barrel Domain
LOC103698983, LOC103704811, LOC103714209, LOC103724087, LOC103697147, LOC113463383, LOC103720059 -> Mixed, incl. Chloroplast envelope transporter, and Plastid intermembrane space
LOC103706480, LOC103708697, LOC103713571, LOC108511564, LOC103702315, LOC103715272 -> Mixed, incl. Viral envelope protein, and Translocase of chloroplast 159/132, membrane anchor domain
LOC103697798, LOC103698953, LOC103705925, LOC103724295, LOC103695549 -> Mixed, incl. E3 Ubiquitin ligase, and 3-oxo-5-alpha-steroid 4-dehydrogenase
LOC103697014, LOC103720558, LOC103721951, LOC103722550, LOC103701438, LOC103707124 -> Mixed, incl. CemA family, and Polycistronic mRNA processing
LOC103696853, LOC103699393, LOC103700512, LOC103701252, LOC103701471, LOC103702129, LOC103702284, LOC103702792, LOC103703169, LOC103704374, LOC103704615, LOC103706928, LOC103708505, LOC103712491, LOC103713629, LOC103714575, LOC103716565, LOC103717753, LOC103724178, LOC103701843, LOC103698204, LOC103705699, LOC103707055, LOC103710088 -> Mixed, incl. PAP_fibrillin, and Positive regulation of vitamin metabolic process
LOC103696853, LOC103699393, LOC103701471, LOC103702129, LOC103702284, LOC103703169, LOC103704615, LOC103706928, LOC103708505, LOC103713629, LOC103714575, LOC103716565, LOC103724178, LOC103701843, LOC103698204, LOC103705699, LOC103707055 -> PAP_fibrillin, and Positive regulation of vitamin metabolic process
LOC103699393, LOC103701471, LOC103702284, LOC103703169, LOC103706928, LOC103708505, LOC103713629, LOC103714575, LOC103716565, LOC103701843, LOC103707055 -> PAP_fibrillin
LOC103701471, LOC103702284, LOC103703169, LOC103706928, LOC103714575, LOC103707055 -> PAP_fibrillin
LOC103696853, LOC103702129, LOC103704615, LOC103724178, LOC103698204, LOC103705699 -> Positive regulation of vitamin metabolic process, and Glutathione-disulfide reductase (NADPH) activity
LOC103701252, LOC103704374, LOC103712491, LOC103717753, LOC103710088 -> peptidyl-L-cysteine S-palmitoylation, and Glutathione oxidoreductase activity
LOC103703530, LOC103710381, LOC103710419, LOC103713542, LOC103718603 -> Carbohydrate binding domain CBM49, and Root hair cell development
LOC103697405, LOC103697653, LOC103701289, LOC103702659, LOC103703051, LOC103704080, LOC103704226, LOC103706523, LOC103706761, LOC103707182, LOC103707421, LOC103708044, LOC103708213, LOC103709680, LOC103710534, LOC103710890, LOC103712893, LOC103713544, LOC103713539, LOC103715456, LOC103716353, LOC103718587, LOC103718835, LOC103721078, LOC103721377, LOC103722030, LOC103723385, LOC103724015, LOC103699042, LOC103716409, LOC103715151, LOC103714183, LOC103718540, LOC103718525, LOC103719523 -> Mixed, incl. Photosystem I assembly, and Alkaline and neutral invertase
LOC103697405, LOC103701289, LOC103702659, LOC103703051, LOC103709680, LOC103710534, LOC103712893, LOC103715456, LOC103716353, LOC103721078, LOC103722030, LOC103716409, LOC103718540, LOC103718525 -> Mixed, incl. Alkaline and neutral invertase, and Adenylate cyclase-activating G protein-coupled receptor signaling pathway
LOC103701289, LOC103710534, LOC103716353, LOC103722030, LOC103718540 -> Adenylate cyclase-activating G protein-coupled receptor signaling pathway, and Alkaline and neutral invertase
LOC103697405, LOC103712893, LOC103715456, LOC103716409, LOC103718525 -> Mixed, incl. Alkaline and neutral invertase, and Xanthophyll biosynthetic process
LOC103697653, LOC103704080, LOC103706761, LOC103707182, LOC103707421, LOC103708213, LOC103710890, LOC103713544, LOC103713539, LOC103718587, LOC103718835, LOC103721377, LOC103723385, LOC103724015, LOC103699042, LOC103714183, LOC103719523 -> Mixed, incl. Photosystem I assembly, and AFG1-like ATPase
LOC103697653, LOC103704080, LOC103706761, LOC103707182, LOC103707421, LOC103710890, LOC103718587, LOC103718835, LOC103721377, LOC103714183, LOC103719523 -> Mixed, incl. AFG1-like ATPase, and Ribulose bisphosphate carboxylase complex assembly
LOC103704080, LOC103706761, LOC103707421, LOC103710890, LOC103718587, LOC103718835 -> Mixed, incl. Ribulose bisphosphate carboxylase complex assembly, and Photosystem I assembly
LOC103708213, LOC103713544, LOC103713539, LOC103723385, LOC103699042 -> Photosystem I assembly
LOC103696160, LOC103696564, LOC103697096, LOC103698313, LOC103699557, LOC103703780, LOC103703894, LOC103704561, LOC103704772, LOC103706676, LOC103706946, LOC103707208, LOC103707239, LOC103707385, LOC103707446, LOC103708192, LOC103708183, LOC103709660, LOC103709778, LOC103709707, LOC103710821, LOC103711833, LOC103711840, LOC103711843, LOC103712227, LOC103712764, LOC103712714, LOC103712983, LOC103713228, LOC103713515, LOC103713876, LOC103714673, LOC103715422, LOC103717029, LOC103717382, LOC103717691, LOC103718208, LOC103719526, LOC103721838, LOC103723828, LOC103723854, LOC103697420, LOC103715864, LOC103719353, LOC103697056, LOC103723863, LOC113462346, LOC113461907, LOC113462627, LOC103708172, LOC103712931, LOC113463704 -> Mixed, incl. Four repeated domains in the Fasciclin I family of proteins, present in many other contexts., and Photosynthetic electron transport chain
LOC103696160, LOC103703780, LOC103703894, LOC103704561, LOC103704772, LOC103706946, LOC103707239, LOC103707385, LOC103708192, LOC103708183, LOC103709778, LOC103710821, LOC103711833, LOC103711843, LOC103712227, LOC103712714, LOC103712983, LOC103713876, LOC103714673, LOC103715422, LOC103717382, LOC103718208, LOC103721838, LOC103723854, LOC103715864, LOC103697056, LOC103723863, LOC103708172 -> Mixed, incl. Photosynthetic electron transport in photosystem I, and Domain in TBC and LysM domain containing proteins
LOC103696160, LOC103703780, LOC103704772, LOC103706946, LOC103707239, LOC103707385, LOC103708183, LOC103709778, LOC103710821, LOC103711843, LOC103712227, LOC103712714, LOC103712983, LOC103714673, LOC103717382, LOC103718208, LOC103721838, LOC103723854, LOC103715864, LOC103723863, LOC103708172 -> Mixed, incl. Photosynthetic electron transport in photosystem I, and Alternative splicing regulator
LOC103696160, LOC103706946, LOC103707385, LOC103711843, LOC103712227, LOC103714673, LOC103718208, LOC103723854, LOC103715864, LOC103723863 -> Mixed, incl. Photoprotection, and Chromoplast
LOC103706946, LOC103707385, LOC103711843, LOC103715864, LOC103723863 -> Photoprotection, and Chromoplast
LOC103696160, LOC103712227, LOC103714673, LOC103718208, LOC103723854 -> NADH dehydrogenase complex assembly, and Chloroplast stroma
LOC103707239, LOC103708183, LOC103710821, LOC103721838, LOC103708172 -> Mixed, incl. Alternative splicing regulator, and Regulation of post-transcriptional gene silencing by RNA
LOC103703894, LOC103704561, LOC103708192, LOC103715422, LOC103697056 -> Domain in TBC and LysM domain containing proteins, and Exonuclease
LOC103696564, LOC103697096, LOC103699557, LOC103706676, LOC103707208, LOC103707446, LOC103709660, LOC103711840, LOC103712764, LOC103713228, LOC103713515, LOC103717029, LOC103717691, LOC103719526, LOC103723828, LOC103697420, LOC103719353, LOC113462346, LOC113461907, LOC113462627, LOC103712931, LOC113463704 -> Mixed, incl. Four repeated domains in the Fasciclin I family of proteins, present in many other contexts., and Protein of unknown function (DUF1365)
